Organism: Gluconobacter kanchanaburiensis NBRC 103587. Proteins placed by automatic annotation (unreviewed entries).

Sub-pathway: (S)-tetrahydrodipicolinate from L-aspartate
Step 1 of 4: aspartate kinase (EC 2.7.2.4). Genes: GKA01_11840 (A0A511BDW1)
  L-aspartate + ATP = 4-phospho-L-aspartate + ADP [RHEA:23776]
Step 2 of 4: aspartate-semialdehyde dehydrogenase (EC 1.2.1.11). Genes: asd (GKA01_17000, A0A511BA36)
  L-aspartate 4-semialdehyde + phosphate + NADP(+) = 4-phospho-L-aspartate + NADPH + H(+) [RHEA:24284]
Step 3 of 4: 4-hydroxy-tetrahydrodipicolinate synthase (EC 4.3.3.7). Genes: dapA (GKA01_12090, A0A511B8K7)
  L-aspartate 4-semialdehyde + pyruvate = (2S,4S)-4-hydroxy-2,3,4,5-tetrahydrodipicolinate + H2O + H(+) [RHEA:34171]
Step 4 of 4: 4-hydroxy-tetrahydrodipicolinate reductase (EC 1.17.1.8). Genes: dapB (GKA01_17140, A0A511BFF0)
  (S)-2,3,4,5-tetrahydrodipicolinate + NAD(+) + H2O = (2S,4S)-4-hydroxy-2,3,4,5-tetrahydrodipicolinate + NADH + H(+) [RHEA:35323]
  (S)-2,3,4,5-tetrahydrodipicolinate + NADP(+) + H2O = (2S,4S)-4-hydroxy-2,3,4,5-tetrahydrodipicolinate + NADPH + H(+) [RHEA:35331]

Sub-pathway: LL-2,6-diaminopimelate from (S)-tetrahydrodipicolinate (succinylase route)
Step 1 of 3: 2,3,4,5-tetrahydropyridine-2,6-dicarboxylate N-succinyltransferase (EC 2.3.1.117). Genes: dapD (GKA01_02360, A0A511B3M5)
  (S)-2,3,4,5-tetrahydrodipicolinate + succinyl-CoA + H2O = (S)-2-succinylamino-6-oxoheptanedioate + CoA [RHEA:17325]
Step 3 of 3: succinyl-diaminopimelate desuccinylase (EC 3.5.1.18). Genes: dapE (GKA01_02370, A0A511B3M3), GKA01_16790 (A0A511B9U5)
  N-succinyl-(2S,6S)-2,6-diaminopimelate + H2O = (2S,6S)-2,6-diaminopimelate + succinate [RHEA:22608]

Sub-pathway: DL-2,6-diaminopimelate from LL-2,6-diaminopimelate
Step 1 of 1: diaminopimelate epimerase (EC 5.1.1.7). Genes: dapF (GKA01_23610, A0A511BA02)
  (2S,6S)-2,6-diaminopimelate = meso-2,6-diaminopimelate [RHEA:15393]

Sub-pathway: L-lysine from DL-2,6-diaminopimelate
Step 1 of 1: diaminopimelate decarboxylase (EC 4.1.1.20). Genes: lysA (GKA01_03430, A0A511B3X4)
  meso-2,6-diaminopimelate + H(+) = L-lysine + CO2 [RHEA:15101]

Pathway: L-lysine biosynthesis via DAP pathway (amino-acid biosynthesis) in Gluconobacter kanchanaburiensis NBRC 103587.
